Transferases: transferring sulfur-containing groups (EC 2.8) in the metabolic network seed_Seed190650_1 of Caulobacter vibrioides (strain ATCC 19089 / CIP 103742 / CB 15) (Caulobacter crescentus)

- Biotin synthase (rxn08180): (4R,5S)-dethiobiotin + sulfur + S-adenosyl-L-methionine => 5'-deoxyadenosine + biotin + H(+) + L-methionine [cytoplasm]. Genes: peg.3495. EC 2.8.1.6
- succinyl-CoA:acetoacetate CoA-transferase (rxn00290): acetoacetyl-CoA + succinate <=> succinyl-CoA + acetoacetate [cytoplasm]. Genes: peg.205 and peg.206. EC 2.8.3.5
- Succinyl-CoA:3-oxoadipate CoA-transferase (rxn02143): succinyl-CoA + 3-oxoadipate <=> 3-oxoadipyl-CoA + succinate [cytoplasm]. Genes: peg.2388 and peg.2389. EC 2.8.3.6
